Protoheme biosynthesis in Chryseobacterium scophthalmum

Class: Porphyrin-containing compound metabolism. Proteins placed by automatic annotation (unreviewed entries).

Sub-pathway: protoheme from protoporphyrin-IX
Step 1 of 1: protoporphyrin ferrochelatase (EC 4.98.1.1); coproporphyrin ferrochelatase (EC 4.99.1.9). Genes: hemH (SAMN05421769_2006, A0A1N6GAR2)
  heme b + 2 H(+) = protoporphyrin IX + Fe(2+) [RHEA:22584]
  Fe-coproporphyrin III + 2 H(+) = coproporphyrin III + Fe(2+) [RHEA:49572]
